One subsystem of Gut microbiome atlas model msp_1866, a genome-scale metabolic model of unclassified Clostridium (metagenomic species pangenome msp_1866): 4 reactions.
The model file names no subsystems; reactions are grouped by the subsystem or pathway that their identifiers have in BiGG, VMH, KEGG or MetaCyc, so a group may be only a fragment of its pathway.

1. (S)-Malate hydro-lyase, EC 4.2.1.2
   L-Malate ⇌ H2O + Fumarate  (cytosol)

2. Succinate:ubiquinone oxidoreductase, EC 1.3.5.1
   Succinate + Q ⇌ Fumarate + QH2  (cytosol)

3. citrate hydro-lyase, EC 4.2.1.3, 4.2.1.4
   Citrate ⇌ H2O + cis-Aconitate  (cytosol)

4. isocitrate hydro-lyase, EC 4.2.1.3
   Isocitrate ⇌ H2O + cis-Aconitate  (cytosol)

Subsystem: Citrate cycle (TCA cycle)